One subsystem of EMBL GEMs Treponema azotonutricium ZAS 9, a genome-scale metabolic model of Treponema azotonutricium ZAS 9: 11 reactions and 6 genes.
The model file names no subsystems; reactions are grouped by the subsystem or pathway that their identifiers have in BiGG, VMH, KEGG or MetaCyc, so a group may be only a fragment of its pathway.

1. Murein D,D-carboxypeptidase (murein5p3p) (periplasm), EC 3.4.16.4
   H2O + Two linked disacharide pentapeptide and tripeptide murein units (uncrosslinked, middle of chain) => D-Alanine + Two linked disacharide tetrapeptide and tripeptide murein units (uncrosslinked, middle of chain)  (periplasm)
   Genes: WP_015711960.1

2. Murein polymerizing transglycosylase
   2 Undecaprenyl-diphospho-N-acetylmuramoyl-(N-acetylglucosamine)-L-ala-D-glu-meso-2,6-diaminopimeloyl-D-ala-D-ala [cytosol] => 2 H+ [cytosol] + 2 Undecaprenyl diphosphate [cytosol] + Two linked disacharide pentapeptide murein units (uncrosslinked, middle of chain) [periplasm]
   Genes: WP_015710320.1 or WP_015710896.1 or WP_015711966.1 or (WP_015710320.1 and WP_015710508.1)

3. Murein crosslinking transpeptidase 1A:(A2pm->D-ala) (periplasm)
   Two linked disacharide pentapeptide murein units (uncrosslinked, middle of chain) => D-Alanine + Two disacharide linked murein units, pentapeptide crosslinked tetrapeptide (A2pm->D-ala) (middle of chain)  (periplasm)
   Genes: WP_015711458.1

4. Murein D,D-carboxypeptidase (murein5px4p) (periplasm), EC 3.4.16.4
   H2O + Two disacharide linked murein units, pentapeptide crosslinked tetrapeptide (A2pm->D-ala) (middle of chain) => D-Alanine + Two disacharide linked murein units, tetrapeptide corsslinked tetrapeptide (A2pm->D-ala) (middle of chain)  (periplasm)
   Genes: WP_015711960.1

5. Murein crosslinking transpeptidase 1B:(A2pm->A2pm) (periplasm)
   Two linked disacharide pentapeptide murein units (uncrosslinked, middle of chain) => D-Alanyl-D-alanine + Two disacharide linked murein units, pentapeptide corsslinked tripeptide (A2pm->A2pm) (middle of chain)  (periplasm)
   Genes: WP_015711458.1

6. Murein L,D-carboxypeptidase (murein5px3p) (periplasm), EC 3.4.17.13
   H2O + Two disacharide linked murein units, pentapeptide corsslinked tripeptide (A2pm->A2pm) (middle of chain) => D-Alanyl-D-alanine + Two disacharide linked murein units, tripeptide crosslinked tripeptide (A2pm->A2pm) (middle of chain)  (periplasm)

7. Murein D,D-carboxypeptidase (murein5p5p) (periplasm), EC 3.4.16.4
   H2O + Two linked disacharide pentapeptide murein units (uncrosslinked, middle of chain) => D-Alanine + Two linked disacharide pentapeptide and tetrapeptide murein units (uncrosslinked, middle of chain)  (periplasm)
   Genes: WP_015711960.1

8. Murein D,D-carboxypeptidase (murein5p4p) (periplasm), EC 3.4.16.4
   H2O + Two linked disacharide pentapeptide and tetrapeptide murein units (uncrosslinked, middle of chain) => D-Alanine + Two linked disacharide tetrapeptide murein units (uncrosslinked, middle of chain)  (periplasm)
   Genes: WP_015711960.1

9. Murein polymerizing transglycosylase 2 (three linked units)
   Undecaprenyl-diphospho-N-acetylmuramoyl-(N-acetylglucosamine)-L-ala-D-glu-meso-2,6-diaminopimeloyl-D-ala-D-ala [cytosol] + Two linked disacharide pentapeptide murein units (uncrosslinked, middle of chain) [periplasm] => H+ [cytosol] + Undecaprenyl diphosphate [cytosol] + Three linked disacharide pentapeptide murein units (uncrosslinked, middle of chain) [periplasm]
   Genes: WP_015710320.1 or (WP_015710320.1 and WP_015710508.1)

10. Murein crosslinking transpeptidase 1A:(A2pm->D-ala) (periplasm)
   Three linked disacharide pentapeptide murein units (uncrosslinked, middle of chain) => 2 D-Alanine + Three disacharide linked murein units (pentapeptide crosslinked tetrapeptide (A2pm->D-ala) tetrapeptide corsslinked tetrapeptide (A2pm->D-ala)) (middle of chain)  (periplasm)
   Genes: WP_015711458.1

11. Murein D,D-carboxypeptidase (murein5px4px4p) (periplasm), EC 3.4.16.4
   H2O + Three disacharide linked murein units (pentapeptide crosslinked tetrapeptide (A2pm->D-ala) tetrapeptide corsslinked tetrapeptide (A2pm->D-ala)) (middle of chain) => D-Alanine + Three disacharide linked murein units (tetrapeptide crosslinked tetrapeptide (A2pm->D-ala) & tetrapeptide corsslinked tetrapeptide (A2pm->D-ala)) (middle of chain)  (periplasm)
   Genes: WP_015711960.1

Subsystem: Murein Biosynthesis